methylsalicylate biosynthesis

Organism: Setaria italica
Source: SetariaCyc table of 20230103 (computationally predicted pathway/genome database)

Reactions in order:
1. S-adenosyl-L-methionine + salicylate => methylsalicylate + S-adenosyl-L-homocysteine (EC 2.1.1.274; RXN-6723)
   enzyme: salicylate 1-O-methyltransferase, encoded by Seita.5G285400, Seita.9G192400, Seita.1G298300, Seita.4G137500, Seita.4G137600

Genes (5): Seita.5G285400, Seita.9G192400, Seita.1G298300, Seita.4G137500, Seita.4G137600

Identifier: PWY18C3-22
Pathway class: Salicylate Biosynthesis
Linked pathways: methylsalicylate -> methylsalicylate degradation -> phenylpropanoid volatiles glycoconjugation (tomato); salicylate -> salicylate biosynthesis II
Expected taxonomic range: Magnoliopsida
Expected taxonomic range: Magnoliopsida
References: PMID 9881368, 24692651, 23955880, 26197563, 16222805, 11960742, 20462477, 23383981, 12921438, 8880210, 17810266, 15283665, 17904410, 17916738, 17916698, 19131332, 21311035, 20070566, 20059742

Summary (from the reference record of this pathway):
The organic volatile methylsalicylate is one of the more than 400 identified volatile organic compounds (VOCs) in plants detected so far [PMID 9881368] which play important roles in defining taste and aroma in fruits such as tomato [PMID 24692651]. But VOCs also represent compounds involved in plant defense through luring predators to plants preyed on by pests [PMID 23955880, 26197563, 16222805] and reproductive biology by attracting pollinators [PMID 11960742, 20462477, 23383981, 12921438]. Although hundreds of VOCs have been found in tomato, methylsalicylate belongs to the few aroma and flavor forming volatile compounds which are above the range of olfactory threshold perceivable by humans. Methylsalicylate is the principal compound (98%) found in essential oil of the perennial plant wintergreen (Gaultheria procumbens) and has been frequently used as food and medicinal additive claimed to have contributed to a drop in cardiovascular mortality in the United States. On the other side, methylsalicylate has also been under investigation because of potential poisoning effects on humans [PMID 8880210]. The catalyzing enzyme, i.e. salicylate 1-O-methyltransferase has been first characterized from Clarkia breweri which is also a member of a new methyltransferase family referred to as SABATH. Salicylate is known as an hormone that is involved in systemic disease resistant in plants, also referred to as systemic acquired resistance (SAR) [PMID 17810266, 15283665, 17904410] but growing evidence points to methylsalicylate as the transmitted signal [PMID 17916738, 17916698, 19131332, 21311035]. However, in order to initiate SAR methylsalicylate must be converted back to salicylate at the target location because in many cases O-methylester of plant hormones have been shown to be ineffective (see methylsalicylate degradation). In tomato, a cDNA encoding a salicylate O-methyltransferase (SAMT1) has been identified, cloned and expressed in E. coli and subsequently subjected to biochemical assays to determine catalytic properties of the enzyme [PMID 20070566]. It could be demonstrated that the SAMT1 encoded protein was very specific for salicylate forming methylsalicylate, hence acting as a salicylate 1-O-methyltransferase. This finding was confirmed by in vivo experiments with sense and antisense transgenic plants either producing significantly more methylsalicylate than control plants or significantly less of the methylsalicylate product [PMID 20070566]. In addition, silencing SAMT1 resulted in a higher infection rate by spider mites (Tetranychus urticae) in tomato because this plant pest became virtually undetectable for their predators. The switching-off of SAMT1 also made tomato plants more prone towards the root fungus Fusarium oxysporum indicating that SAMT1 and its encoded enzyme is able to interfere with direct and indirect plant defense reactions [PMID 20059742].
